# Cationic antimicrobial peptide (CAMP) resistance - Bacillus shivajii
KEGG pathway bshi01503
Organism: Bacillus shivajii (Prokaryotes > Bacteria > Bacilli > Bacillus)
The steps and any description are KEGG's general ones. This genome's genes are matched to them by orthology.
Only part of this genome's gene assignments is listed here.
Class: Human Diseases > Drug resistance: antimicrobial

Cationic antimicrobial peptides (CAMPs) play an important role in host defense against microbial infection and are key components of the innate immune response. These are found among all classes of life ranging from prokaryotes to humans. In addition to the natural peptides, thousands of synthetic variants have been produced. CAMPs weaken the integrity of the bacterial inner and outer membranes and subsequently kill bacterial cells. On the other hand, bacteria have developed a number of mechanisms against CAMPs. These resistance mechanisms include decreased affinity to CAMPs by substitution of anionic cell surface constituents with cationic molecules; biosynthesis and crosslinking of cell envelope components; external trapping mechanisms that bind or neutralize the CAMPs by direct secretion of proteins, or the release of CAMPs binding molecules from the host cell surface; membrane efflux pumps; and production of peptidases.

[Genes]
* cwlD (LGQ02_00955): N-acetylmuramoyl-L-alanine amidase CwlD [K01448; EC 3.5.1.28]
* LGQ02_18985: N-acetylmuramoyl-L-alanine amidase [K01448; EC 3.5.1.28]
* LGQ02_14530: efflux RND transporter permease subunit [K18138]
